Fatty acid biosynthesis in gamma proteobacterium HTCC2207

Class: Lipid metabolism. Proteins placed by automatic annotation (unreviewed entries).

Member: enoyl-[acyl-carrier-protein] reductase (NADH) (EC 1.3.1.9); trans-2-enoyl-CoA reductase (NAD(+)) (EC 1.3.1.44). Genes: fabV (GB2207_02067, Q1YTD6)
  a 2,3-saturated acyl-[ACP] + NAD(+) = a (2E)-enoyl-[ACP] + NADH + H(+) [RHEA:10240]
  a 2,3-saturated acyl-CoA + NAD(+) = a (2E)-enoyl-CoA + NADH + H(+) [RHEA:18177]
Member: 3-hydroxyacyl-[acyl-carrier-protein] dehydratase (EC 4.2.1.59); trans-2-decenoyl-[acyl-carrier-protein] isomerase (EC 5.3.3.14). Genes: fabA (GB2207_05312, Q1YRM4)
  a (3R)-hydroxyacyl-[ACP] = a (2E)-enoyl-[ACP] + H2O [RHEA:13097]
  (3R)-hydroxydecanoyl-[ACP] = (2E)-decenoyl-[ACP] + H2O [RHEA:41860]
  (2E)-decenoyl-[ACP] = (3Z)-decenoyl-[ACP] [RHEA:23568]
Member: 3-oxoacyl-[acyl-carrier-protein] reductase (EC 1.1.1.100). Genes: GB2207_01497 (Q1YTQ0)
  a (3R)-hydroxyacyl-[ACP] + NADP(+) = a 3-oxoacyl-[ACP] + NADPH + H(+) [RHEA:17397]
Member: beta-ketoacyl-[acyl-carrier-protein] synthase I (EC 2.3.1.41). Genes: GB2207_05307 (Q1YRM5)
  a fatty acyl-[ACP] + malonyl-[ACP] + H(+) = a 3-oxoacyl-[ACP] + holo-[ACP] + CO2 [RHEA:22836]
  (3Z)-decenoyl-[ACP] + malonyl-[ACP] + H(+) = 3-oxo-(5Z)-dodecenoyl-[ACP] + holo-[ACP] + CO2 [RHEA:54940]
Other members. Genes: acpP (GB2207_01502, Q1YTP9), GB2207_07946 (Q1YVI4)
